# Lj1g3v4012910 targets (part 1 of 2)

Organism: Lotus japonicus
Source: PlantRegMap
Method: promoter scan with the factor's binding motif, no further support

Genes with the motif in their promoter (3408):
Lj0g3v0000539, Lj0g3v0000689, Lj0g3v0000949, Lj0g3v0000959, Lj0g3v0000969, Lj0g3v0001009, Lj0g3v0001019, Lj0g3v0001039, Lj0g3v0001299, Lj0g3v0001319, Lj0g3v0001339, Lj0g3v0001629, Lj0g3v0001689, Lj0g3v0001759, Lj0g3v0001829, Lj0g3v0001839, Lj0g3v0001939, Lj0g3v0002229, Lj0g3v0002239, Lj0g3v0002759, Lj0g3v0002839, Lj0g3v0002869, Lj0g3v0003339, Lj0g3v0003369, Lj0g3v0003379,
Lj0g3v0003459, Lj0g3v0003559, Lj0g3v0003579, Lj0g3v0003599, Lj0g3v0003619, Lj0g3v0004059, Lj0g3v0004169, Lj0g3v0004419, Lj0g3v0004519, Lj0g3v0004539, Lj0g3v0004669, Lj0g3v0004729, Lj0g3v0004979, Lj0g3v0004989, Lj0g3v0005919, Lj0g3v0005929, Lj0g3v0006029, Lj0g3v0006109, Lj0g3v0006249, Lj0g3v0006299, Lj0g3v0006369, Lj0g3v0006449, Lj0g3v0006699, Lj0g3v0007269, Lj0g3v0007369,
Lj0g3v0007819, Lj0g3v0008459, Lj0g3v0008719, Lj0g3v0009749, Lj0g3v0009769, Lj0g3v0010659, Lj0g3v0011259, Lj0g3v0012249, Lj0g3v0012489, Lj0g3v0013299, Lj0g3v0013619, Lj0g3v0013639, Lj0g3v0013699, Lj0g3v0014129, Lj0g3v0014289, Lj0g3v0015579, Lj0g3v0016329, Lj0g3v0016339, Lj0g3v0016359, Lj0g3v0016679, Lj0g3v0017049, Lj0g3v0017469, Lj0g3v0017629, Lj0g3v0018049, Lj0g3v0018159,
Lj0g3v0018169, Lj0g3v0018759, Lj0g3v0019169, Lj0g3v0019179, Lj0g3v0019209, Lj0g3v0019419, Lj0g3v0019819, Lj0g3v0020039, Lj0g3v0020139, Lj0g3v0020409, Lj0g3v0020429, Lj0g3v0020509, Lj0g3v0021089, Lj0g3v0021409, Lj0g3v0021439, Lj0g3v0021909, Lj0g3v0021969, Lj0g3v0022009, Lj0g3v0022069, Lj0g3v0022199, Lj0g3v0022209, Lj0g3v0022669, Lj0g3v0022699, Lj0g3v0022759, Lj0g3v0023099,
Lj0g3v0023109, Lj0g3v0023259, Lj0g3v0024089, Lj0g3v0024319, Lj0g3v0024329, Lj0g3v0024519, Lj0g3v0032259, Lj0g3v0032359, Lj0g3v0032369, Lj0g3v0032429, Lj0g3v0032559, Lj0g3v0032879, Lj0g3v0032889, Lj0g3v0032899, Lj0g3v0033069, Lj0g3v0033549, Lj0g3v0033619, Lj0g3v0033629, Lj0g3v0033849, Lj0g3v0034389, Lj0g3v0034529, Lj0g3v0036499, Lj0g3v0036519, Lj0g3v0036839, Lj0g3v0036849,
Lj0g3v0037219, Lj0g3v0037439, Lj0g3v0037499, Lj0g3v0037549, Lj0g3v0037739, Lj0g3v0038129, Lj0g3v0039279, Lj0g3v0039289, Lj0g3v0039439, Lj0g3v0039769, Lj0g3v0039779, Lj0g3v0039819, Lj0g3v0040069, Lj0g3v0040089, Lj0g3v0040109, Lj0g3v0040129, Lj0g3v0040699, Lj0g3v0041949, Lj0g3v0041969, Lj0g3v0042039, Lj0g3v0042069, Lj0g3v0042149, Lj0g3v0042289, Lj0g3v0042589, Lj0g3v0042699,
Lj0g3v0043069, Lj0g3v0043679, Lj0g3v0043689, Lj0g3v0043819, Lj0g3v0043939, Lj0g3v0044949, Lj0g3v0044959, Lj0g3v0045369, Lj0g3v0045429, Lj0g3v0045439, Lj0g3v0045639, Lj0g3v0045799, Lj0g3v0045889, Lj0g3v0046709, Lj0g3v0046809, Lj0g3v0047199, Lj0g3v0047209, Lj0g3v0047399, Lj0g3v0047439, Lj0g3v0047969, Lj0g3v0048009, Lj0g3v0048069, Lj0g3v0048589, Lj0g3v0048919, Lj0g3v0048989,
Lj0g3v0049389, Lj0g3v0049499, Lj0g3v0049989, Lj0g3v0050019, Lj0g3v0050309, Lj0g3v0050619, Lj0g3v0054619, Lj0g3v0054629, Lj0g3v0055019, Lj0g3v0055219, Lj0g3v0055459, Lj0g3v0055539, Lj0g3v0055649, Lj0g3v0056109, Lj0g3v0056329, Lj0g3v0056839, Lj0g3v0057049, Lj0g3v0057189, Lj0g3v0057289, Lj0g3v0057409, Lj0g3v0057519, Lj0g3v0057709, Lj0g3v0057719, Lj0g3v0057739, Lj0g3v0057829,
Lj0g3v0057839, Lj0g3v0057939, Lj0g3v0058939, Lj0g3v0058949, Lj0g3v0059509, Lj0g3v0059549.2, Lj0g3v0059689, Lj0g3v0059779, Lj0g3v0060299, Lj0g3v0060429, Lj0g3v0060669, Lj0g3v0060679, Lj0g3v0060839, Lj0g3v0060919, Lj0g3v0060949, Lj0g3v0060959, Lj0g3v0061009, Lj0g3v0061059, Lj0g3v0062139, Lj0g3v0062149, Lj0g3v0062559, Lj0g3v0062919, Lj0g3v0062959, Lj0g3v0063059, Lj0g3v0063289,
Lj0g3v0063799, Lj0g3v0063819, Lj0g3v0064059, Lj0g3v0064099, Lj0g3v0064579, Lj0g3v0064979, Lj0g3v0065279, Lj0g3v0065349, Lj0g3v0066589, Lj0g3v0066659, Lj0g3v0066669, Lj0g3v0066809, Lj0g3v0067129, Lj0g3v0067249, Lj0g3v0067469, Lj0g3v0067479, Lj0g3v0067549, Lj0g3v0067619, Lj0g3v0067759, Lj0g3v0067879, Lj0g3v0067919, Lj0g3v0068139, Lj0g3v0068149, Lj0g3v0068349, Lj0g3v0068459,
Lj0g3v0068609, Lj0g3v0068819, Lj0g3v0068859, Lj0g3v0069669, Lj0g3v0069689, Lj0g3v0069739, Lj0g3v0069759, Lj0g3v0069849, Lj0g3v0070489, Lj0g3v0070729, Lj0g3v0071179, Lj0g3v0071519, Lj0g3v0071529, Lj0g3v0071819, Lj0g3v0071899, Lj0g3v0072009, Lj0g3v0072019, Lj0g3v0072189, Lj0g3v0072229, Lj0g3v0072519, Lj0g3v0072679, Lj0g3v0072689, Lj0g3v0072879, Lj0g3v0072989, Lj0g3v0073209,
Lj0g3v0073219, Lj0g3v0073649, Lj0g3v0074259, Lj0g3v0074389, Lj0g3v0074719, Lj0g3v0074729, Lj0g3v0074919, Lj0g3v0075469, Lj0g3v0075479, Lj0g3v0075949.2, Lj0g3v0075949.3, Lj0g3v0075969, Lj0g3v0076519, Lj0g3v0076539, Lj0g3v0077079, Lj0g3v0077199, Lj0g3v0077209, Lj0g3v0077439, Lj0g3v0077769, Lj0g3v0077799, Lj0g3v0077919, Lj0g3v0077989, Lj0g3v0078539, Lj0g3v0078879, Lj0g3v0078899,
Lj0g3v0079129, Lj0g3v0079159, Lj0g3v0079359, Lj0g3v0079459, Lj0g3v0079479, Lj0g3v0079489, Lj0g3v0080619, Lj0g3v0080669, Lj0g3v0080959, Lj0g3v0081009, Lj0g3v0081019, Lj0g3v0081579, Lj0g3v0081809, Lj0g3v0082149, Lj0g3v0082469, Lj0g3v0082829, Lj0g3v0082919, Lj0g3v0082959, Lj0g3v0083059, Lj0g3v0083439, Lj0g3v0083449, Lj0g3v0083729, Lj0g3v0083939, Lj0g3v0083999, Lj0g3v0084239,
Lj0g3v0084739, Lj0g3v0084749, Lj0g3v0085069, Lj0g3v0085089, Lj0g3v0085209, Lj0g3v0085459, Lj0g3v0085809, Lj0g3v0086599, Lj0g3v0086749, Lj0g3v0086829, Lj0g3v0087069, Lj0g3v0087189, Lj0g3v0087579, Lj0g3v0087669, Lj0g3v0087849, Lj0g3v0088099, Lj0g3v0088109, Lj0g3v0088129, Lj0g3v0088159, Lj0g3v0088619, Lj0g3v0088759, Lj0g3v0089009, Lj0g3v0089049, Lj0g3v0089079, Lj0g3v0089419,
Lj0g3v0089759, Lj0g3v0090199, Lj0g3v0090339, Lj0g3v0090429, Lj0g3v0090559, Lj0g3v0090829, Lj0g3v0091559, Lj0g3v0091569, Lj0g3v0091629, Lj0g3v0091689, Lj0g3v0092069, Lj0g3v0092139, Lj0g3v0092159, Lj0g3v0092169, Lj0g3v0092239, Lj0g3v0092329, Lj0g3v0092659, Lj0g3v0093219, Lj0g3v0093239, Lj0g3v0093369, Lj0g3v0093439, Lj0g3v0093529, Lj0g3v0093729, Lj0g3v0094079, Lj0g3v0094269,
Lj0g3v0094279, Lj0g3v0094409, Lj0g3v0094459, Lj0g3v0094529, Lj0g3v0094989, Lj0g3v0095449, Lj0g3v0095459, Lj0g3v0095819, Lj0g3v0096329, Lj0g3v0096649, Lj0g3v0096799, Lj0g3v0096849, Lj0g3v0096939, Lj0g3v0097019, Lj0g3v0097079, Lj0g3v0097699, Lj0g3v0097709, Lj0g3v0097959, Lj0g3v0098139, Lj0g3v0098149, Lj0g3v0098289, Lj0g3v0098419, Lj0g3v0098429, Lj0g3v0098439, Lj0g3v0098489,
Lj0g3v0098499, Lj0g3v0098549, Lj0g3v0098609, Lj0g3v0098709, Lj0g3v0098719, Lj0g3v0098739, Lj0g3v0098749, Lj0g3v0098839, Lj0g3v0098949, Lj0g3v0098959, Lj0g3v0099249, Lj0g3v0099269, Lj0g3v0099509, Lj0g3v0099539, Lj0g3v0099559, Lj0g3v0099579, Lj0g3v0100669, Lj0g3v0100769, Lj0g3v0100829, Lj0g3v0101619, Lj0g3v0101749, Lj0g3v0101859, Lj0g3v0102039, Lj0g3v0102049, Lj0g3v0102059,
Lj0g3v0102179, Lj0g3v0102279, Lj0g3v0102299, Lj0g3v0102459, Lj0g3v0102569, Lj0g3v0102579, Lj0g3v0102819, Lj0g3v0103549, Lj0g3v0103949, Lj0g3v0104679, Lj0g3v0104959, Lj0g3v0105169, Lj0g3v0105189, Lj0g3v0106309, Lj0g3v0106819, Lj0g3v0107519, Lj0g3v0107559, Lj0g3v0107739, Lj0g3v0107989, Lj0g3v0108489, Lj0g3v0108499, Lj0g3v0108759, Lj0g3v0109129, Lj0g3v0109409, Lj0g3v0109509,
Lj0g3v0109519, Lj0g3v0109559, Lj0g3v0109639, Lj0g3v0110009, Lj0g3v0110559, Lj0g3v0111009, Lj0g3v0111169, Lj0g3v0111179, Lj0g3v0111229, Lj0g3v0112099, Lj0g3v0112599, Lj0g3v0112839, Lj0g3v0113279, Lj0g3v0113349, Lj0g3v0113949, Lj0g3v0113999, Lj0g3v0114059, Lj0g3v0114509, Lj0g3v0114729, Lj0g3v0115469, Lj0g3v0115549, Lj0g3v0115929, Lj0g3v0116459, Lj0g3v0117289, Lj0g3v0117729,
Lj0g3v0118149, Lj0g3v0118209, Lj0g3v0118659, Lj0g3v0118749, Lj0g3v0118869, Lj0g3v0118879, Lj0g3v0119059, Lj0g3v0120319, Lj0g3v0120349, Lj0g3v0120359, Lj0g3v0120649, Lj0g3v0120839, Lj0g3v0121269, Lj0g3v0121679, Lj0g3v0122089, Lj0g3v0122339, Lj0g3v0122349, Lj0g3v0122359, Lj0g3v0122369, Lj0g3v0123599, Lj0g3v0123699, Lj0g3v0123979, Lj0g3v0124099, Lj0g3v0124199, Lj0g3v0124689,
Lj0g3v0124799, Lj0g3v0124809, Lj0g3v0124849, Lj0g3v0124859, Lj0g3v0124909, Lj0g3v0125319, Lj0g3v0125679, Lj0g3v0125979, Lj0g3v0126649, Lj0g3v0126709, Lj0g3v0127309, Lj0g3v0127369, Lj0g3v0127449, Lj0g3v0127799, Lj0g3v0128009, Lj0g3v0128029, Lj0g3v0128189, Lj0g3v0128329, Lj0g3v0128359, Lj0g3v0129139, Lj0g3v0129279, Lj0g3v0129349, Lj0g3v0129429, Lj0g3v0129899, Lj0g3v0130179,
Lj0g3v0130189, Lj0g3v0130769, Lj0g3v0131089, Lj0g3v0131479, Lj0g3v0131899, Lj0g3v0132419, Lj0g3v0132939, Lj0g3v0133159, Lj0g3v0134289, Lj0g3v0134349, Lj0g3v0134639, Lj0g3v0134699, Lj0g3v0135889, Lj0g3v0136099, Lj0g3v0136119, Lj0g3v0136129, Lj0g3v0136949, Lj0g3v0136999, Lj0g3v0137039, Lj0g3v0137229, Lj0g3v0137319, Lj0g3v0137439, Lj0g3v0137469, Lj0g3v0137529, Lj0g3v0138159,
Lj0g3v0138199, Lj0g3v0138209, Lj0g3v0138419, Lj0g3v0138549, Lj0g3v0138569, Lj0g3v0138579, Lj0g3v0138689, Lj0g3v0139179, Lj0g3v0140199, Lj0g3v0140229, Lj0g3v0140289, Lj0g3v0140299, Lj0g3v0140379, Lj0g3v0140869, Lj0g3v0141369, Lj0g3v0141789, Lj0g3v0141809, Lj0g3v0141819, Lj0g3v0142019, Lj0g3v0142119, Lj0g3v0142779, Lj0g3v0142829, Lj0g3v0143469, Lj0g3v0143499, Lj0g3v0143719,
Lj0g3v0144009, Lj0g3v0144849, Lj0g3v0145509, Lj0g3v0145739, Lj0g3v0145859, Lj0g3v0146249, Lj0g3v0146929, Lj0g3v0147029, Lj0g3v0148189, Lj0g3v0148199, Lj0g3v0148309, Lj0g3v0148599, Lj0g3v0149519, Lj0g3v0149719, Lj0g3v0149869, Lj0g3v0149959, Lj0g3v0150779, Lj0g3v0150949, Lj0g3v0151109, Lj0g3v0151169, Lj0g3v0151559, Lj0g3v0151649, Lj0g3v0151749, Lj0g3v0151759, Lj0g3v0151819,
Lj0g3v0152179, Lj0g3v0152409, Lj0g3v0153389, Lj0g3v0153399, Lj0g3v0153439, Lj0g3v0153479, Lj0g3v0153549, Lj0g3v0153849, Lj0g3v0155419, Lj0g3v0155529, Lj0g3v0155549, Lj0g3v0155609, Lj0g3v0155759, Lj0g3v0155999, Lj0g3v0156529, Lj0g3v0157059, Lj0g3v0157199, Lj0g3v0157609, Lj0g3v0157659, Lj0g3v0157869, Lj0g3v0158619, Lj0g3v0158749, Lj0g3v0158759, Lj0g3v0158859, Lj0g3v0159119,
Lj0g3v0159349, Lj0g3v0159359, Lj0g3v0159449, Lj0g3v0159869, Lj0g3v0160859, Lj0g3v0161369, Lj0g3v0161449, Lj0g3v0161709, Lj0g3v0162109, Lj0g3v0162409, Lj0g3v0162529, Lj0g3v0162809, Lj0g3v0163059, Lj0g3v0163069, Lj0g3v0163409, Lj0g3v0163819, Lj0g3v0163949, Lj0g3v0164079, Lj0g3v0164099, Lj0g3v0164109, Lj0g3v0164159, Lj0g3v0164169, Lj0g3v0164509, Lj0g3v0164579, Lj0g3v0164679,
Lj0g3v0164779, Lj0g3v0164829, Lj0g3v0165019, Lj0g3v0165399, Lj0g3v0165509, Lj0g3v0165619, Lj0g3v0165729, Lj0g3v0165759, Lj0g3v0166369, Lj0g3v0167269, Lj0g3v0167509, Lj0g3v0167519, Lj0g3v0167659, Lj0g3v0167749, Lj0g3v0167789, Lj0g3v0168009, Lj0g3v0168049, Lj0g3v0168229, Lj0g3v0168619, Lj0g3v0168629, Lj0g3v0168939, Lj0g3v0170019, Lj0g3v0170079, Lj0g3v0170559, Lj0g3v0170589,
Lj0g3v0170969, Lj0g3v0171559, Lj0g3v0171579, Lj0g3v0171889, Lj0g3v0171969, Lj0g3v0172089, Lj0g3v0172239, Lj0g3v0172339, Lj0g3v0172379, Lj0g3v0172509, Lj0g3v0172519, Lj0g3v0173129, Lj0g3v0173169, Lj0g3v0173189, Lj0g3v0173309, Lj0g3v0173909, Lj0g3v0173919, Lj0g3v0174009, Lj0g3v0174049, Lj0g3v0174159, Lj0g3v0174459, Lj0g3v0174829, Lj0g3v0174889, Lj0g3v0175009, Lj0g3v0175019,
Lj0g3v0175479, Lj0g3v0175899, Lj0g3v0176019, Lj0g3v0176389, Lj0g3v0176749, Lj0g3v0177139, Lj0g3v0177249, Lj0g3v0177599, Lj0g3v0177839, Lj0g3v0178829, Lj0g3v0178979, Lj0g3v0179039, Lj0g3v0179129, Lj0g3v0179469, Lj0g3v0179729, Lj0g3v0179849, Lj0g3v0180039, Lj0g3v0180429, Lj0g3v0180689, Lj0g3v0181009, Lj0g3v0181109, Lj0g3v0181129, Lj0g3v0181249, Lj0g3v0181289, Lj0g3v0181469,
Lj0g3v0181479, Lj0g3v0181509, Lj0g3v0181579, Lj0g3v0181769, Lj0g3v0181859, Lj0g3v0182019, Lj0g3v0182209, Lj0g3v0183369, Lj0g3v0183379, Lj0g3v0183909, Lj0g3v0184029, Lj0g3v0184049, Lj0g3v0184189, Lj0g3v0184379, Lj0g3v0184809, Lj0g3v0185029, Lj0g3v0185769, Lj0g3v0185779, Lj0g3v0186199, Lj0g3v0186389, Lj0g3v0187709, Lj0g3v0187729, Lj0g3v0187959, Lj0g3v0187989, Lj0g3v0187999,
Lj0g3v0188129, Lj0g3v0188479, Lj0g3v0188559, Lj0g3v0188579, Lj0g3v0189429, Lj0g3v0189599, Lj0g3v0189659, Lj0g3v0189839, Lj0g3v0190059, Lj0g3v0190159, Lj0g3v0190379, Lj0g3v0190439, Lj0g3v0190599, Lj0g3v0190689, Lj0g3v0190989, Lj0g3v0191589, Lj0g3v0191609, Lj0g3v0191949, Lj0g3v0192099, Lj0g3v0192179, Lj0g3v0192439, Lj0g3v0192889, Lj0g3v0193229, Lj0g3v0193389, Lj0g3v0193559,
Lj0g3v0193669, Lj0g3v0193859, Lj0g3v0193959, Lj0g3v0194449, Lj0g3v0194509, Lj0g3v0194559, Lj0g3v0194569, Lj0g3v0194759, Lj0g3v0195129, Lj0g3v0195419, Lj0g3v0196379, Lj0g3v0196389, Lj0g3v0196599, Lj0g3v0196659, Lj0g3v0196779, Lj0g3v0197089, Lj0g3v0197189, Lj0g3v0198429, Lj0g3v0198439, Lj0g3v0198779, Lj0g3v0198899, Lj0g3v0199489, Lj0g3v0199509, Lj0g3v0199799, Lj0g3v0200019,
Lj0g3v0200029, Lj0g3v0200369, Lj0g3v0200409, Lj0g3v0200449, Lj0g3v0200469, Lj0g3v0200649, Lj0g3v0201129, Lj0g3v0201419, Lj0g3v0201549, Lj0g3v0201979, Lj0g3v0202149, Lj0g3v0202369, Lj0g3v0202389, Lj0g3v0202869, Lj0g3v0202929, Lj0g3v0203429, Lj0g3v0203799, Lj0g3v0203969, Lj0g3v0204049, Lj0g3v0204549, Lj0g3v0204579, Lj0g3v0204589, Lj0g3v0204879, Lj0g3v0204939, Lj0g3v0205369,
Lj0g3v0205409, Lj0g3v0205689, Lj0g3v0206269, Lj0g3v0207229, Lj0g3v0207809, Lj0g3v0208099, Lj0g3v0208109, Lj0g3v0208319, Lj0g3v0208389, Lj0g3v0208489, Lj0g3v0208629, Lj0g3v0208719, Lj0g3v0208729, Lj0g3v0209369, Lj0g3v0210069, Lj0g3v0210969, Lj0g3v0211509, Lj0g3v0211959, Lj0g3v0211999, Lj0g3v0212189, Lj0g3v0212849, Lj0g3v0213349, Lj0g3v0213419, Lj0g3v0213529, Lj0g3v0213779,
Lj0g3v0213829, Lj0g3v0213849, Lj0g3v0213879, Lj0g3v0213929, Lj0g3v0214119, Lj0g3v0214159, Lj0g3v0214399, Lj0g3v0214699, Lj0g3v0214729, Lj0g3v0214969, Lj0g3v0215149, Lj0g3v0215209, Lj0g3v0215519, Lj0g3v0215539, Lj0g3v0216049, Lj0g3v0216289, Lj0g3v0216529, Lj0g3v0216539, Lj0g3v0217159, Lj0g3v0217249, Lj0g3v0217259, Lj0g3v0217459, Lj0g3v0217739, Lj0g3v0217809, Lj0g3v0217909,
Lj0g3v0217979, Lj0g3v0218469, Lj0g3v0218679, Lj0g3v0219819, Lj0g3v0220689, Lj0g3v0220889, Lj0g3v0220899, Lj0g3v0221329, Lj0g3v0221929, Lj0g3v0221949, Lj0g3v0221969, Lj0g3v0221979, Lj0g3v0221999, Lj0g3v0222539, Lj0g3v0222719, Lj0g3v0222999, Lj0g3v0223439, Lj0g3v0223739, Lj0g3v0224389, Lj0g3v0224399, Lj0g3v0225459, Lj0g3v0226279, Lj0g3v0226689, Lj0g3v0226879, Lj0g3v0227059,
Lj0g3v0227229, Lj0g3v0227639, Lj0g3v0227739, Lj0g3v0227759, Lj0g3v0227929, Lj0g3v0227939, Lj0g3v0227949, Lj0g3v0228129, Lj0g3v0228209, Lj0g3v0228259, Lj0g3v0228339, Lj0g3v0228389, Lj0g3v0228729, Lj0g3v0229089, Lj0g3v0229159, Lj0g3v0229169, Lj0g3v0229559, Lj0g3v0229899, Lj0g3v0230109, Lj0g3v0230239, Lj0g3v0230249, Lj0g3v0230809, Lj0g3v0231189, Lj0g3v0231819, Lj0g3v0232169,
Lj0g3v0232559, Lj0g3v0233379, Lj0g3v0233609, Lj0g3v0234069, Lj0g3v0234539, Lj0g3v0234549, Lj0g3v0234929, Lj0g3v0235159, Lj0g3v0235169, Lj0g3v0235459, Lj0g3v0235469, Lj0g3v0235889, Lj0g3v0236529, Lj0g3v0236539, Lj0g3v0236549, Lj0g3v0236609, Lj0g3v0236939, Lj0g3v0237109, Lj0g3v0237419, Lj0g3v0237839, Lj0g3v0238079, Lj0g3v0238089, Lj0g3v0238349, Lj0g3v0238359, Lj0g3v0238509,
Lj0g3v0238519, Lj0g3v0238859, Lj0g3v0239029, Lj0g3v0239069, Lj0g3v0239509, Lj0g3v0239669, Lj0g3v0240689, Lj0g3v0240769, Lj0g3v0240879, Lj0g3v0241139, Lj0g3v0241169, Lj0g3v0241189, Lj0g3v0241219, Lj0g3v0241249, Lj0g3v0241269, Lj0g3v0241489, Lj0g3v0241729, Lj0g3v0242609, Lj0g3v0242769, Lj0g3v0242889, Lj0g3v0243079, Lj0g3v0243129, Lj0g3v0243799, Lj0g3v0244019, Lj0g3v0244029,
Lj0g3v0244099, Lj0g3v0244309, Lj0g3v0244319, Lj0g3v0244419, Lj0g3v0244449, Lj0g3v0244569, Lj0g3v0244819, Lj0g3v0244989, Lj0g3v0244999, Lj0g3v0245059, Lj0g3v0245329, Lj0g3v0245409, Lj0g3v0245929, Lj0g3v0246169, Lj0g3v0246269, Lj0g3v0246649, Lj0g3v0246879, Lj0g3v0246889, Lj0g3v0247099, Lj0g3v0247209, Lj0g3v0247539, Lj0g3v0248269, Lj0g3v0248339, Lj0g3v0248829, Lj0g3v0248839,
Lj0g3v0248929, Lj0g3v0248969, Lj0g3v0249019, Lj0g3v0249029, Lj0g3v0249159, Lj0g3v0249429, Lj0g3v0249439, Lj0g3v0249499, Lj0g3v0249909, Lj0g3v0249919, Lj0g3v0250329, Lj0g3v0251289, Lj0g3v0251899, Lj0g3v0251979, Lj0g3v0252079, Lj0g3v0252389, Lj0g3v0252679, Lj0g3v0252759, Lj0g3v0252999, Lj0g3v0253049, Lj0g3v0253189, Lj0g3v0253919, Lj0g3v0253949, Lj0g3v0254329, Lj0g3v0254399,
Lj0g3v0254749, Lj0g3v0254779, Lj0g3v0255159, Lj0g3v0255219, Lj0g3v0255229, Lj0g3v0255399, Lj0g3v0255499, Lj0g3v0255519, Lj0g3v0255609, Lj0g3v0255619, Lj0g3v0255999, Lj0g3v0256179, Lj0g3v0256569, Lj0g3v0256629, Lj0g3v0256659, Lj0g3v0256839, Lj0g3v0256879, Lj0g3v0257539, Lj0g3v0257749, Lj0g3v0258339, Lj0g3v0258359, Lj0g3v0258489, Lj0g3v0258779, Lj0g3v0258789, Lj0g3v0258949,
Lj0g3v0258999, Lj0g3v0259029, Lj0g3v0259079, Lj0g3v0259509, Lj0g3v0259749, Lj0g3v0260139, Lj0g3v0260239, Lj0g3v0260249, Lj0g3v0260339, Lj0g3v0261099, Lj0g3v0261119, Lj0g3v0261439, Lj0g3v0261829, Lj0g3v0261949, Lj0g3v0262149, Lj0g3v0262489, Lj0g3v0263059, Lj0g3v0263189, Lj0g3v0263469, Lj0g3v0263649, Lj0g3v0263809, Lj0g3v0264119, Lj0g3v0264259, Lj0g3v0264389, Lj0g3v0264399,
Lj0g3v0264699, Lj0g3v0265019, Lj0g3v0265029, Lj0g3v0265229, Lj0g3v0265239, Lj0g3v0265409, Lj0g3v0265419, Lj0g3v0265689, Lj0g3v0265999, Lj0g3v0266019, Lj0g3v0266029, Lj0g3v0266109, Lj0g3v0266429, Lj0g3v0266829, Lj0g3v0266989, Lj0g3v0267009, Lj0g3v0267109, Lj0g3v0267369, Lj0g3v0268079, Lj0g3v0268169, Lj0g3v0268789, Lj0g3v0268849, Lj0g3v0268909, Lj0g3v0269079, Lj0g3v0269249,
Lj0g3v0269959, Lj0g3v0269999, Lj0g3v0270149, Lj0g3v0270299, Lj0g3v0270619, Lj0g3v0270649, Lj0g3v0270909, Lj0g3v0271039, Lj0g3v0271159, Lj0g3v0271359, Lj0g3v0271769, Lj0g3v0271919, Lj0g3v0272159, Lj0g3v0272429, Lj0g3v0272539, Lj0g3v0272549, Lj0g3v0272639, Lj0g3v0272949, Lj0g3v0273619, Lj0g3v0273839, Lj0g3v0274039, Lj0g3v0274599, Lj0g3v0274609, Lj0g3v0274849, Lj0g3v0275369,
Lj0g3v0275509, Lj0g3v0275809, Lj0g3v0276009, Lj0g3v0276519, Lj0g3v0276539, Lj0g3v0277139, Lj0g3v0277389, Lj0g3v0277469, Lj0g3v0277789, Lj0g3v0278089, Lj0g3v0278099, Lj0g3v0278419, Lj0g3v0278559, Lj0g3v0278569, Lj0g3v0278889, Lj0g3v0278899, Lj0g3v0279009, Lj0g3v0279259, Lj0g3v0279309, Lj0g3v0279389, Lj0g3v0279749, Lj0g3v0279789, Lj0g3v0279809, Lj0g3v0279869, Lj0g3v0279979,
Lj0g3v0280009, Lj0g3v0281059, Lj0g3v0281139, Lj0g3v0281459, Lj0g3v0281469, Lj0g3v0281559, Lj0g3v0281569, Lj0g3v0282559, Lj0g3v0282629, Lj0g3v0282649, Lj0g3v0282709, Lj0g3v0282739, Lj0g3v0282879, Lj0g3v0282929, Lj0g3v0282949, Lj0g3v0283779, Lj0g3v0283789, Lj0g3v0284179, Lj0g3v0284259, Lj0g3v0284619, Lj0g3v0284879, Lj0g3v0284999, Lj0g3v0285289, Lj0g3v0285359, Lj0g3v0285549,
Lj0g3v0286009, Lj0g3v0286379, Lj0g3v0286589, Lj0g3v0286619, Lj0g3v0286689, Lj0g3v0286969, Lj0g3v0286979, Lj0g3v0287429, Lj0g3v0287689, Lj0g3v0288089, Lj0g3v0288099, Lj0g3v0288679, Lj1g3v0026680, Lj1g3v0027690, Lj1g3v0037750, Lj1g3v0050940, Lj1g3v0050950, Lj1g3v0050960, Lj1g3v0052220, Lj1g3v0052320, Lj1g3v0052410, Lj1g3v0052420, Lj1g3v0052440, Lj1g3v0052620, Lj1g3v0112910,
Lj1g3v0128840, Lj1g3v0129200, Lj1g3v0129230, Lj1g3v0129240, Lj1g3v0129250, Lj1g3v0130160, Lj1g3v0162570, Lj1g3v0162610, Lj1g3v0162620, Lj1g3v0177810, Lj1g3v0178900, Lj1g3v0246870, Lj1g3v0247910, Lj1g3v0263100, Lj1g3v0264330, Lj1g3v0317960, Lj1g3v0317980, Lj1g3v0318120, Lj1g3v0318150, Lj1g3v0318350, Lj1g3v0318470, Lj1g3v0318480, Lj1g3v0363070, Lj1g3v0385320, Lj1g3v0385350,
Lj1g3v0385410, Lj1g3v0385440, Lj1g3v0395720, Lj1g3v0411310, Lj1g3v0411460, Lj1g3v0411480, Lj1g3v0411510, Lj1g3v0414720, Lj1g3v0414740, Lj1g3v0414790, Lj1g3v0414820, Lj1g3v0415050, Lj1g3v0415060, Lj1g3v0415280, Lj1g3v0415330, Lj1g3v0415380, Lj1g3v0416130, Lj1g3v0416160, Lj1g3v0416200, Lj1g3v0426820, Lj1g3v0450090, Lj1g3v0450100, Lj1g3v0452260, Lj1g3v0452270, Lj1g3v0453370,
Lj1g3v0453480, Lj1g3v0514170, Lj1g3v0524380, Lj1g3v0525440, Lj1g3v0526520, Lj1g3v0526530, Lj1g3v0526680, Lj1g3v0569170, Lj1g3v0579430, Lj1g3v0579520, Lj1g3v0579530, Lj1g3v0579600, Lj1g3v0579770, Lj1g3v0589870, Lj1g3v0604990, Lj1g3v0640820, Lj1g3v0651960, Lj1g3v0672660, Lj1g3v0695110, Lj1g3v0715620, Lj1g3v0764300, Lj1g3v0764310, Lj1g3v0764480, Lj1g3v0785820, Lj1g3v0786130,
Lj1g3v0786180, Lj1g3v0806460, Lj1g3v0808650, Lj1g3v0809680, Lj1g3v0811910, Lj1g3v0841170, Lj1g3v0841400, Lj1g3v0841410, Lj1g3v0841530, Lj1g3v0841640, Lj1g3v0861790, Lj1g3v0911980, Lj1g3v0911990, Lj1g3v0913140, Lj1g3v0935410, Lj1g3v0984260, Lj1g3v0984320, Lj1g3v1049410, Lj1g3v1077850, Lj1g3v1079740, Lj1g3v1089890, Lj1g3v1091130, Lj1g3v1091320, Lj1g3v1091440, Lj1g3v1112820,
Lj1g3v1123950, Lj1g3v1123960, Lj1g3v1134010, Lj1g3v1181890, Lj1g3v1181900, Lj1g3v1183560, Lj1g3v1183590, Lj1g3v1183600, Lj1g3v1206710, Lj1g3v1207890, Lj1g3v1218980, Lj1g3v1218990, Lj1g3v1219090, Lj1g3v1220260, Lj1g3v1276990, Lj1g3v1289070, Lj1g3v1289180, Lj1g3v1290520, Lj1g3v1303730, Lj1g3v1317010, Lj1g3v1355760, Lj1g3v1356800, Lj1g3v1357870, Lj1g3v1357890, Lj1g3v1362050,
Lj1g3v1362080, Lj1g3v1363380, Lj1g3v1364500, Lj1g3v1374570, Lj1g3v1376660, Lj1g3v1380790, Lj1g3v1382040, Lj1g3v1385150, Lj1g3v1386450, Lj1g3v1386720, Lj1g3v1386870, Lj1g3v1388150, Lj1g3v1399250, Lj1g3v1454040, Lj1g3v1464180, Lj1g3v1476250, Lj1g3v1479470, Lj1g3v1486290, Lj1g3v1486300, Lj1g3v1525860, Lj1g3v1525880, Lj1g3v1525890, Lj1g3v1526130, Lj1g3v1526260, Lj1g3v1526310,
Lj1g3v1527500, Lj1g3v1527540, Lj1g3v1527600, Lj1g3v1596880, Lj1g3v1596890, Lj1g3v1650160, Lj1g3v1662380, Lj1g3v1666490, Lj1g3v1720070, Lj1g3v1732290, Lj1g3v1733460, Lj1g3v1733490, Lj1g3v1733530, Lj1g3v1784230, Lj1g3v1785530, Lj1g3v1785930, Lj1g3v1786080, Lj1g3v1786300, Lj1g3v1786320, Lj1g3v1786330, Lj1g3v1787420, Lj1g3v1787680, Lj1g3v1787850, Lj1g3v1787860, Lj1g3v1788100,
Lj1g3v1788440, Lj1g3v1798760, Lj1g3v1809930, Lj1g3v1809950, Lj1g3v1809960, Lj1g3v1809970, Lj1g3v1810170, Lj1g3v1811200, Lj1g3v1855350, Lj1g3v1899580, Lj1g3v1911700, Lj1g3v1930280, Lj1g3v1932450, Lj1g3v1955060, Lj1g3v1955070, Lj1g3v1966220, Lj1g3v1989450, Lj1g3v2035280, Lj1g3v2036670, Lj1g3v2036700, Lj1g3v2038790, Lj1g3v2050890, Lj1g3v2063190, Lj1g3v2063200, Lj1g3v2065420,
Lj1g3v2065460, Lj1g3v2093400, Lj1g3v2095730, Lj1g3v2095880, Lj1g3v2110600, Lj1g3v2124870, Lj1g3v2124890, Lj1g3v2124920, Lj1g3v2125940, Lj1g3v2125950, Lj1g3v2125960, Lj1g3v2173080, Lj1g3v2173090, Lj1g3v2184190, Lj1g3v2185260, Lj1g3v2185270, Lj1g3v2264900, Lj1g3v2280630, Lj1g3v2296360, Lj1g3v2296390, Lj1g3v2297550, Lj1g3v2297560, Lj1g3v2300710, Lj1g3v2326680, Lj1g3v2359030.2,
Lj1g3v2372360, Lj1g3v2373600, Lj1g3v2377980, Lj1g3v2391170, Lj1g3v2471250, Lj1g3v2512720, Lj1g3v2533780, Lj1g3v2535020, Lj1g3v2536130, Lj1g3v2536140, Lj1g3v2546300, Lj1g3v2580570, Lj1g3v2580620, Lj1g3v2580990, Lj1g3v2581070, Lj1g3v2582190, Lj1g3v2582200, Lj1g3v2585870, Lj1g3v2595930, Lj1g3v2597970, Lj1g3v2608150, Lj1g3v2608170, Lj1g3v2611620, Lj1g3v2611640, Lj1g3v2625890,
Lj1g3v2625920, Lj1g3v2625930, Lj1g3v2626000, Lj1g3v2626060, Lj1g3v2626110, Lj1g3v2631950, Lj1g3v2634050, Lj1g3v2809390, Lj1g3v2809430, Lj1g3v2809460, Lj1g3v2809520, Lj1g3v2809530, Lj1g3v2834940, Lj1g3v2837020, Lj1g3v2838120, Lj1g3v2838180, Lj1g3v2839200, Lj1g3v2896130, Lj1g3v2896200, Lj1g3v2896210, Lj1g3v2898450, Lj1g3v2924190, Lj1g3v2938490, Lj1g3v2940680, Lj1g3v2941890,
Lj1g3v2994560, Lj1g3v3021050, Lj1g3v3021060, Lj1g3v3021120, Lj1g3v3022490, Lj1g3v3023570, Lj1g3v3023580, Lj1g3v3024040, Lj1g3v3024070, Lj1g3v3029350, Lj1g3v3051600, Lj1g3v3053710, Lj1g3v3063880, Lj1g3v3063890, Lj1g3v3078350, Lj1g3v3078360, Lj1g3v3103810, Lj1g3v3103850, Lj1g3v3103860, Lj1g3v3116400, Lj1g3v3116550, Lj1g3v3126650, Lj1g3v3182260, Lj1g3v3207820, Lj1g3v3218070,
Lj1g3v3218150, Lj1g3v3231340, Lj1g3v3231370.4, Lj1g3v3232390, Lj1g3v3244500, Lj1g3v3244560, Lj1g3v3244610, Lj1g3v3313170, Lj1g3v3315200, Lj1g3v3328830, Lj1g3v3328980, Lj1g3v3329610, Lj1g3v3329690, Lj1g3v3330170, Lj1g3v3330310, Lj1g3v3330380, Lj1g3v3330500, Lj1g3v3330680, Lj1g3v3354460, Lj1g3v3358730, Lj1g3v3358840, Lj1g3v3381360, Lj1g3v3382510, Lj1g3v3384670, Lj1g3v3384690,
Lj1g3v3384720, Lj1g3v3385910, Lj1g3v3390060, Lj1g3v3402240, Lj1g3v3404270, Lj1g3v3404410, Lj1g3v3404440, Lj1g3v3405580, Lj1g3v3407690, Lj1g3v3441220, Lj1g3v3441320, Lj1g3v3444010, Lj1g3v3444290, Lj1g3v3458510, Lj1g3v3462920, Lj1g3v3556870, Lj1g3v3556880, Lj1g3v3556940, Lj1g3v3556950, Lj1g3v3557110, Lj1g3v3558150, Lj1g3v3580360, Lj1g3v3580540, Lj1g3v3580640, Lj1g3v3597270,
Lj1g3v3608420, Lj1g3v3641820, Lj1g3v3642110, Lj1g3v3642120, Lj1g3v3646400, Lj1g3v3678870, Lj1g3v3689940, Lj1g3v3705030, Lj1g3v3716720, Lj1g3v3716740, Lj1g3v3729230, Lj1g3v3729240, Lj1g3v3740550, Lj1g3v3768340, Lj1g3v3809460, Lj1g3v3832550, Lj1g3v3832560, Lj1g3v3833770, Lj1g3v3833800, Lj1g3v3834350, Lj1g3v3846990, Lj1g3v3847030, Lj1g3v3847460, Lj1g3v3891970, Lj1g3v3892140,
Lj1g3v3892310, Lj1g3v3902490, Lj1g3v3902510, Lj1g3v3902580, Lj1g3v3902610, Lj1g3v3903040, Lj1g3v3904230, Lj1g3v3904370, Lj1g3v3904380, Lj1g3v3917800, Lj1g3v3918080, Lj1g3v3918090, Lj1g3v3932450, Lj1g3v3943520, Lj1g3v3944850, Lj1g3v3974810, Lj1g3v3975220, Lj1g3v3975890, Lj1g3v3978210, Lj1g3v3979280, Lj1g3v3979390, Lj1g3v3979410, Lj1g3v3981480, Lj1g3v4012880, Lj1g3v4012890,
Lj1g3v4027090, Lj1g3v4047180, Lj1g3v4059170, Lj1g3v4069380, Lj1g3v4079400, Lj1g3v4081830, Lj1g3v4081990, Lj1g3v4093310, Lj1g3v4106900, Lj1g3v4118220, Lj1g3v4118220.3, Lj1g3v4118250, Lj1g3v4139490, Lj1g3v4141680, Lj1g3v4225520, Lj1g3v4240040, Lj1g3v4241100, Lj1g3v4251280, Lj1g3v4274410, Lj1g3v4275520, Lj1g3v4288760, Lj1g3v4288800, Lj1g3v4288990, Lj1g3v4289000, Lj1g3v4289010,
Lj1g3v4303230, Lj1g3v4361120, Lj1g3v4404400, Lj1g3v4404420, Lj1g3v4404430, Lj1g3v4431070, Lj1g3v4434300, Lj1g3v4449200, Lj1g3v4450310, Lj1g3v4450470, Lj1g3v4454670, Lj1g3v4480250, Lj1g3v4483360, Lj1g3v4483600, Lj1g3v4483870, Lj1g3v4483890, Lj1g3v4516100, Lj1g3v4516130, Lj1g3v4528330, Lj1g3v4528390, Lj1g3v4528400, Lj1g3v4528460, Lj1g3v4528470, Lj1g3v4528490, Lj1g3v4528630,
Lj1g3v4528730, Lj1g3v4551130, Lj1g3v4551140, Lj1g3v4554580, Lj1g3v4554710, Lj1g3v4565100, Lj1g3v4578440, Lj1g3v4578870, Lj1g3v4579000, Lj1g3v4579110, Lj1g3v4579140, Lj1g3v4579540, Lj1g3v4580610, Lj1g3v4590860, Lj1g3v4591190, Lj1g3v4593290, Lj1g3v4604350, Lj1g3v4646620, Lj1g3v4680350, Lj1g3v4690430, Lj1g3v4691520, Lj1g3v4691720, Lj1g3v4692780, Lj1g3v4693240, Lj1g3v4694370,
Lj1g3v4694390, Lj1g3v4715140, Lj1g3v4717350, Lj1g3v4717410, Lj1g3v4721710, Lj1g3v4727880, Lj1g3v4741430, Lj1g3v4752650, Lj1g3v4752660, Lj1g3v4752670, Lj1g3v4752680, Lj1g3v4752890, Lj1g3v4753100, Lj1g3v4753110, Lj1g3v4753130, Lj1g3v4753170, Lj1g3v4753250, Lj1g3v4753260, Lj1g3v4763540, Lj1g3v4763550, Lj1g3v4763810, Lj1g3v4763820, Lj1g3v4764160, Lj1g3v4764280, Lj1g3v4765000,
Lj1g3v4789600, Lj1g3v4790800, Lj1g3v4790810, Lj1g3v4790900, Lj1g3v4807390, Lj1g3v4807700, Lj1g3v4819920, Lj1g3v4831790, Lj1g3v4831800, Lj1g3v4834120, Lj1g3v4836280, Lj1g3v4849470, Lj1g3v4850520, Lj1g3v4863060, Lj1g3v4863070, Lj1g3v4863140, Lj1g3v4895930, Lj1g3v4917390, Lj1g3v4918600, Lj1g3v4919900, Lj1g3v4919900.3, Lj1g3v4920010, Lj1g3v4931400, Lj1g3v4931540, Lj1g3v4931630
